# Riboflavin metabolism - Sphingomonas sanguinis
KEGG pathway ssag00740
Organism: Sphingomonas sanguinis (Prokaryotes > Bacteria > Alphaproteobacteria > Sphingomonas)
The steps and any description are KEGG's general ones. This genome's genes are matched to them by orthology.
Class: Metabolism > Metabolism of cofactors and vitamins

[Riboflavin biosynthesis, plants and bacteria, GTP => riboflavin/FMN/FAD (module M00125, partly present)]
(1) GTP => 2,5-Diamino-6-(5-phospho-D-ribosylamino)pyrimidin-4(3H)-one. GTP + 4 H2O <=> Formate + 2,5-Diamino-6-(5-phospho-D-ribosylamino)pyrimidin-4(3H)-one + 2 Orthophosphate (R00425, EC 3.5.4.25). Catalysed by GTP cyclohydrolase II: ribA (KV697_12530); 3,4-dihydroxy 2-butanone 4-phosphate synthase / GTP cyclohydrolase II: ribB (KV697_13080).
(2) 2,5-Diamino-6-(5-phospho-D-ribosylamino)pyrimidin-4(3H)-one => 5-Amino-6-(5'-phosphoribosylamino)uracil. 2,5-Diamino-6-(5-phospho-D-ribosylamino)pyrimidin-4(3H)-one + H2O <=> 5-Amino-6-(5'-phosphoribosylamino)uracil + Ammonia (R03459, EC 3.5.4.26). Catalysed by diaminohydroxyphosphoribosylaminopyrimidine deaminase / 5-amino-6-(5-phosphoribosylamino)uracil reductase: ribD (KV697_13090).
(3) 5-Amino-6-(5'-phosphoribosylamino)uracil => 5-Amino-6-(5'-phospho-D-ribitylamino)uracil. 5-Amino-6-(5'-phospho-D-ribitylamino)uracil + NADP+ <=> 5-Amino-6-(5'-phosphoribosylamino)uracil + NADPH + H+ (R03458, EC 1.1.1.193). Catalysed by diaminohydroxyphosphoribosylaminopyrimidine deaminase / 5-amino-6-(5-phosphoribosylamino)uracil reductase: ribD.
(4) 5-Amino-6-(5'-phospho-D-ribitylamino)uracil => 5-Amino-6-(1-D-ribitylamino)uracil. Reaction R07280. No gene is listed for this step.
(5) New starting compound: D-Ribulose 5-phosphate => L-3,4-Dihydroxybutan-2-one 4-phosphate. D-Ribulose 5-phosphate <=> L-3,4-Dihydroxybutan-2-one 4-phosphate + Formate (R07281, EC 4.1.99.12). Catalysed by 3,4-dihydroxy 2-butanone 4-phosphate synthase / GTP cyclohydrolase II: ribB.
(6) 5-Amino-6-(1-D-ribitylamino)uracil + L-3,4-Dihydroxybutan-2-one 4-phosphate => 6,7-Dimethyl-8-(D-ribityl)lumazine. 5-Amino-6-(1-D-ribitylamino)uracil + L-3,4-Dihydroxybutan-2-one 4-phosphate <=> 6,7-Dimethyl-8-(D-ribityl)lumazine + 2 H2O + Orthophosphate (R04457, EC 2.5.1.78). Catalysed by 6,7-dimethyl-8-ribityllumazine synthase: ribH (KV697_13075).
(7) 6,7-Dimethyl-8-(D-ribityl)lumazine => Riboflavin. 2 6,7-Dimethyl-8-(D-ribityl)lumazine <=> Riboflavin + 5-Amino-6-(1-D-ribitylamino)uracil (R00066, EC 2.5.1.9). Catalysed by riboflavin synthase: KV697_13085.
(8) Riboflavin => FMN. ATP + Riboflavin <=> ADP + FMN (R00549, EC 2.7.1.26). Catalysed by riboflavin kinase / FMN adenylyltransferase: KV697_16080.
(9) FMN => FAD. ATP + FMN <=> Diphosphate + FAD (R00161, EC 2.7.7.2). Catalysed by riboflavin kinase / FMN adenylyltransferase: KV697_16080.

[Further reactions]
  FMN => Riboflavin. FMN + H2O <=> Riboflavin + Orthophosphate (R00548, EC 3.1.3.2). Catalysed by 4-phytase / acid phosphatase: KV697_01050, KV697_10165; acid phosphatase (class A): KV697_18975.
  Reduced FMN => Dimethylbenzimidazole. Reduced FMN + Oxygen <=> Dimethylbenzimidazole + D-Erythrose 4-phosphate + H2O (R09083, EC 1.13.11.79). Catalysed by 5,6-dimethylbenzimidazole synthase: bluB (KV697_06570).
  FMN => Reduced FMN. Reduced FMN + NADP+ <=> FMN + NADPH + H+ (R05706, EC 1.5.1.38). Catalysed by FMN reductase: KV697_15550.
  Dimethylallyl diphosphate => Dimethylallyl phosphate. Dimethylallyl diphosphate + H2O <=> Dimethylallyl phosphate + Orthophosphate (R12896, EC 3.6.1.-). Catalysed by ADP-ribose diphosphatase: KV697_15580.
